Protein modification > glycosylation > N-linked glycosylation > dolichol-phosphate-linked oligosaccharide precursor assembly > alpha-1,6 mannosyltransferase (ALG12)
Solanum tuberosum, MapMan bin assignment (PLAZA 5.0)

Identifier: 18.1.1.4.6
Parent bin: Protein modification > glycosylation > N-linked glycosylation > dolichol-phosphate-linked oligosaccharide precursor assembly

Genes assigned to this bin (1):
- PGSC0003DMG402031172
